Sphingobium sp. MI1205

Carbohydrate-active enzymes of this genome, by CAZy family (locus or protein name [GenBank protein]).
Taxonomy ID: 407020
Lineage: cellular organisms; Bacteria; Pseudomonadati; Pseudomonadota; Alphaproteobacteria; Sphingomonadales; Sphingobiaceae; Sphingobium; unclassified Sphingobium
Glycoside Hydrolases (GH) in 37 proteins; GlycosylTransferases (GT) in 45 proteins; Polysaccharide Lyases (PL) in 2 proteins; Carbohydrate Esterases (CE) in 1 proteins; Carbohydrate-Binding Modules (CBM) in 3 proteins

GH3 (4): K663_03115 [AMK17012.1]; K663_01000 [AMK16593.1]; K663_12165 [AMK18812.1]; K663_00995 [AMK16592.1]
GH10 (1): K663_09280 [AMK18237.1]
GH13 (1): K663_18351 [AMK20031.1]
GH15 (1): K663_10315 [AMK18440.1]
GH16 (2): K663_09295 [AMK18240.1]; K663_02430 [AMK16875.1]
GH19 (1): K663_14715 [AMK19321.1]
GH23 (8): K663_07925 [AMK17966.1]; K663_20208 [AMK20398.1]; K663_20953 [AMK20547.1]; K663_12510 [AMK18881.1]; K663_09535 [AMK18287.1]; K663_16235 [AMK19626.1]; K663_15025 [AMK19383.1]; K663_13160 [AMK19012.1]
GH24 (1): K663_11540 [AMK18687.1]
GH25 (1): K663_06630 [AMK17707.1]
GH43+CBM91 (1): K663_01060 [AMK16605.1]
GH65 (1): K663_04830 [AMK17351.1]
GH67 (1): K663_01005 [AMK16594.1]
GH102 (1): K663_14275 [AMK19233.1]
GH103 (1): K663_07595 [AMK17900.1]
GH108 (1): K663_15325 [AMK19443.1]
GH115 (2): K663_00970 [AMK16587.1]; K663_01070 [AMK16607.1]
GH136 (1): K663_19021 [AMK20165.1]
GH176 (1): K663_05140 [AMK17413.1]
GH186 (1): K663_13140 [AMK19008.1]
GHnc (2): K663_08800 [AMK18141.1]; K663_22793 [AMK20916.1]
GT2 (10): K663_06500 [AMK17681.1]; K663_13145 [AMK19009.1]; K663_09265 [AMK18234.1]; K663_09365 [AMK18254.1]; K663_09275 (fragment) [AMK18236.1]; K663_12480 [AMK18875.1]; K663_09270 [AMK18235.1]; K663_12755 [AMK18931.1]; K663_12900 [AMK18960.1]; K663_09290 [AMK18239.1]
GT2+GT2+GTnc (1): K663_12870 [AMK18954.1]
GT4 (16): K663_05145 [AMK17414.1]; K663_11225 [AMK18625.1]; K663_12935 [AMK18967.1]; K663_04905 [AMK17366.1]; K663_14085 [AMK19195.1]; K663_06480 [AMK17677.1]; K663_09860 [AMK18350.1]; K663_03130 [AMK17015.1]; K663_14475 [AMK19273.1]; K663_14420 [AMK19262.1]; K663_12930 [AMK18966.1]; K663_14460 [AMK19270.1]; K663_02895 [AMK16968.1]; K663_06690 [AMK17719.1]; K663_14055 [AMK19189.1]; K663_14470 [AMK19272.1]
GT5 (1): K663_07100 [AMK17801.1]
GT20 (1): K663_10320 [AMK18441.1]
GT26 (1): K663_09250 [AMK18231.1]
GT28 (1): K663_12065 (MurG) [AMK18792.1]
GT35 (1): K663_07085 [AMK17798.1]
GT51 (4): K663_02985 [AMK16986.1]; K663_09350 [AMK18251.1]; K663_06145 [AMK17614.1]; K663_00135 [AMK16421.1]
GT84+GH189+GH94 (1): K663_08780 [AMK18137.1]
GT107 (1): K663_14080 [AMK19194.1]
GT119 (2): K663_19091 [AMK20179.1]; K663_12070 [AMK18793.1]
GT121 (2): K663_09260 [AMK18233.1]; K663_02885 [AMK16966.1]
GTnc (2): K663_06375 [AMK17656.1]; K663_06515 [AMK17684.1]
PL1 (2): K663_14515 [AMK19281.1]; K663_14480 [AMK19274.1]
CE20 (1): K663_01055 [AMK16604.1]
CBM48+GH13 (2): K663_07090 [AMK17799.1]; K663_07105 (fragment) [AMK17802.1]